O-Antigen nucleotide sugar biosynthesis - Pantoea agglomerans C410P1
KEGG pathway pagc00541
Organism: Pantoea agglomerans C410P1 (Prokaryotes > Bacteria > Enterobacteria > Pantoea)
Projected from a reference pathway through KEGG orthologs, so not all of it need apply to this organism.
Class: Metabolism > Glycan biosynthesis and metabolism

## Und-P-alpha-L-Ara4N biosynthesis, UDP-Glc => UDP-L-Ara4FN => Und-P-alpha-L-Ara4N (module M00761, complete in this genome)
1) UDP-glucose => UDP-glucuronate. UDP-glucose + H2O + 2 NAD+ <=> UDP-glucuronate + 2 NADH + 2 H+ (R00286, EC 1.1.1.22). Catalysed by UDPglucose 6-dehydrogenase: BEE12_17605.
2) UDP-glucuronate => UDP-L-Ara4O. UDP-glucuronate + NAD+ <=> UDP-L-Ara4O + CO2 + NADH + H+ (R07658, EC 1.1.1.305). Catalysed by UDP-4-amino-4-deoxy-L-arabinose formyltransferase / UDP-glucuronic acid dehydrogenase (UDP-4-keto-hexauronic acid decarboxylating): BEE12_23615.
3) UDP-L-Ara4O => UDP-L-Ara4N. UDP-L-Ara4O + L-Glutamate <=> UDP-L-Ara4N + 2-Oxoglutarate (R07659, EC 2.6.1.87). Catalysed by UDP-4-amino-4-deoxy-L-arabinose-oxoglutarate aminotransferase: BEE12_23605.
4) UDP-L-Ara4N => UDP-L-Ara4FN. 10-Formyltetrahydrofolate + UDP-L-Ara4N <=> Tetrahydrofolate + UDP-L-Ara4FN (R07660, EC 2.1.2.13). Catalysed by UDP-4-amino-4-deoxy-L-arabinose formyltransferase / UDP-glucuronic acid dehydrogenase (UDP-4-keto-hexauronic acid decarboxylating): BEE12_23615.
5) UDP-L-Ara4FN => Undecaprenyl phosphate alpha-L-Ara4FN. UDP-L-Ara4FN + di-trans,poly-cis-Undecaprenyl phosphate <=> Undecaprenyl phosphate alpha-L-Ara4FN + UDP (R07661, EC 2.4.2.53). Catalysed by undecaprenyl-phosphate 4-deoxy-4-formamido-L-arabinose transferase: BEE12_23610.
6) Undecaprenyl phosphate alpha-L-Ara4FN => Undecaprenyl phosphate alpha-L-Ara4N. Undecaprenyl phosphate alpha-L-Ara4FN + H2O <=> Undecaprenyl phosphate alpha-L-Ara4N + Formate (R07662, EC 3.5.1.-). Catalysed by undecaprenyl phosphate-alpha-L-ara4FN deformylase: BEE12_23620.

## ADP-LDmanHep biosynthesis, sedoheptulose-7P => ADP-LDmanHep (module M00064, complete in this genome)
1) Sedoheptulose 7-phosphate <=> D-glycero-beta-D-manno-Heptose 7-phosphate (R05645, EC 5.3.1.28). Catalysed by D-sedoheptulose 7-phosphate isomerase: BEE12_11050.
2) D-glycero-beta-D-manno-Heptose 7-phosphate => D-glycero-beta-D-manno-Heptose 1,7-bisphosphate. ATP + D-glycero-beta-D-manno-Heptose 7-phosphate <=> ADP + D-glycero-beta-D-manno-Heptose 1,7-bisphosphate (R05646, EC 2.7.1.167). Catalysed by D-beta-D-heptose 7-phosphate kinase / D-beta-D-heptose 1-phosphate adenosyltransferase: BEE12_03885.
3) D-glycero-beta-D-manno-Heptose 1,7-bisphosphate => D-glycero-beta-D-manno-Heptose 1-phosphate. D-glycero-beta-D-manno-Heptose 1,7-bisphosphate + H2O <=> D-glycero-beta-D-manno-Heptose 1-phosphate + Orthophosphate (R05647, EC 3.1.3.82). Catalysed by D-glycero-D-manno-heptose 1,7-bisphosphate phosphatase: BEE12_10845.
4) D-glycero-beta-D-manno-Heptose 1-phosphate => ADP-D-glycero-beta-D-manno-heptose. ATP + D-glycero-beta-D-manno-Heptose 1-phosphate <=> Diphosphate + ADP-D-glycero-beta-D-manno-heptose (R05644, EC 2.7.7.70). Catalysed by D-beta-D-heptose 7-phosphate kinase / D-beta-D-heptose 1-phosphate adenosyltransferase: BEE12_03885.
5) ADP-D-glycero-beta-D-manno-heptose <=> ADP-L-glycero-beta-D-manno-heptose (R05176, EC 5.1.3.20). Catalysed by ADP-L-glycero-D-manno-heptose 6-epimerase: BEE12_06365.

## CMP-KDO biosynthesis, ribulose-5P => CMP-KDO (module M00063, complete in this genome)
1) D-Ribulose 5-phosphate <=> D-Arabinose 5-phosphate. D-Arabinose 5-phosphate <=> D-Ribulose 5-phosphate (R01530, EC 5.3.1.13). Catalysed by arabinose-5-phosphate isomerase: BEE12_09105.
2) D-Arabinose 5-phosphate => 3-Deoxy-D-manno-octulosonate 8-phosphate. 3-Deoxy-D-manno-octulosonate 8-phosphate + Orthophosphate <=> Phosphoenolpyruvate + D-Arabinose 5-phosphate + H2O (R03254, EC 2.5.1.55). Catalysed by 2-dehydro-3-deoxyphosphooctonate aldolase (KDO 8-P synthase): BEE12_15065.
3) 3-Deoxy-D-manno-octulosonate 8-phosphate => 3-Deoxy-D-manno-octulosonate. 3-Deoxy-D-manno-octulosonate 8-phosphate + H2O <=> 3-Deoxy-D-manno-octulosonate + Orthophosphate (R03350, EC 3.1.3.45). Catalysed by 3-deoxy-D-manno-octulosonate 8-phosphate phosphatase (KDO 8-P phosphatase): BEE12_09100.
4) 3-Deoxy-D-manno-octulosonate => CMP-3-deoxy-D-manno-octulosonate. CTP + 3-Deoxy-D-manno-octulosonate <=> Diphosphate + CMP-3-deoxy-D-manno-octulosonate (R03351, EC 2.7.7.38). Catalysed by 3-deoxy-manno-octulosonate cytidylyltransferase (CMP-KDO synthetase): BEE12_13495.

## dTDP-L-Rha biosynthesis, Glc-1P => dTDP-L-Rha (module M00793, complete in this genome)
1) D-Glucose 1-phosphate => dTDP-glucose. dTTP + D-Glucose 1-phosphate <=> Diphosphate + dTDP-glucose (R02328, EC 2.7.7.24). Catalysed by glucose-1-phosphate thymidylyltransferase: BEE12_00450, BEE12_07455.
2) dTDP-glucose => dTDP-4-oxo-6-deoxy-D-glucose. dTDP-glucose <=> dTDP-4-oxo-6-deoxy-D-glucose + H2O (R06513, EC 4.2.1.46). Catalysed by dTDP-glucose 4,6-dehydratase: BEE12_00460, BEE12_07450.
3) dTDP-4-oxo-6-deoxy-D-glucose <=> dTDP-4-dehydro-beta-L-rhamnose (R06514, EC 5.1.3.13). Catalysed by dTDP-4-dehydrorhamnose 3,5-epimerase: BEE12_00445.
4) dTDP-4-dehydro-beta-L-rhamnose => dTDP-L-rhamnose. dTDP-L-rhamnose + NADP+ <=> dTDP-4-dehydro-beta-L-rhamnose + NADPH + H+ (R02777, EC 1.1.1.133). Catalysed by dTDP-4-dehydrorhamnose reductase: BEE12_00455.

## dTDP-D-Fuc4NAc biosynthesis, Glc-1P => dTDP-D-Fuc4NAc (module M01025, complete in this genome)
1) D-Glucose 1-phosphate => dTDP-glucose. Reaction R02328 (BEE12_00450, BEE12_07455), as in step 1 of module M00793.
2) dTDP-glucose => dTDP-4-oxo-6-deoxy-D-glucose. Reaction R06513 (BEE12_00460, BEE12_07450), as in step 2 of module M00793.
3) dTDP-4-oxo-6-deoxy-D-glucose => dTDP-4-amino-4,6-dideoxy-D-galactose. dTDP-4-amino-4,6-dideoxy-D-galactose + 2-Oxoglutarate <=> dTDP-4-oxo-6-deoxy-D-glucose + L-Glutamate (R04438, EC 2.6.1.59). Catalysed by dTDP-4-amino-4,6-dideoxygalactose transaminase: BEE12_07465.
4) dTDP-4-amino-4,6-dideoxy-D-galactose => dTDP-4-acetamido-4,6-dideoxy-alpha-D-galactose. Acetyl-CoA + dTDP-4-amino-4,6-dideoxy-D-galactose <=> CoA + dTDP-4-acetamido-4,6-dideoxy-alpha-D-galactose (R10142, EC 2.3.1.210). Catalysed by dTDP-4-amino-4,6-dideoxy-D-galactose acyltransferase: BEE12_07460.

## UDP-ManNAcA biosynthesis, UDP-GlcNAc => UDP-ManNAcA (module M01014, complete in this genome)
1) UDP-N-acetyl-alpha-D-glucosamine <=> UDP-N-acetyl-D-mannosamine (R00420, EC 5.1.3.14). Catalysed by UDP-N-acetylglucosamine 2-epimerase (non-hydrolysing): BEE12_07440.
2) UDP-N-acetyl-D-mannosamine => UDP-N-acetyl-D-mannosaminouronate. UDP-N-acetyl-D-mannosamine + 2 NAD+ + H2O <=> UDP-N-acetyl-D-mannosaminouronate + 2 NADH + 2 H+ (R03317, EC 1.1.1.336). Catalysed by UDP-N-acetyl-D-mannosaminuronic acid dehydrogenase: wecC (BEE12_07445).

## GDP-DDmanHep biosynthesis, sedoheptulose-7P => GDP-DDmanHep (module M01028, partly present)
1) Sedoheptulose 7-phosphate <=> D-glycero-alpha-D-manno-Heptose 7-phosphate (R09769, EC 5.3.1.28). Catalysed by D-sedoheptulose 7-phosphate isomerase: BEE12_11050.
2) D-glycero-alpha-D-manno-Heptose 7-phosphate => D-glycero-alpha-D-manno-Heptose 1,7-bisphosphate. Reaction R09770. No gene is listed for this step.
3) D-glycero-alpha-D-manno-Heptose 1,7-bisphosphate => D-glycero-alpha-D-manno-Heptose 1-phosphate. D-glycero-alpha-D-manno-Heptose 1,7-bisphosphate + H2O <=> D-glycero-alpha-D-manno-Heptose 1-phosphate + Orthophosphate (R09771, EC 3.1.3.83). Catalysed by D-glycero-D-manno-heptose 1,7-bisphosphate phosphatase: BEE12_10845.
4) D-glycero-alpha-D-manno-Heptose 1-phosphate => GDP-D-glycero-alpha-D-manno-heptose. Reaction R09772. No gene is listed for this step.

## Further reactions
  D-Glucose 1-phosphate <=> UDP-glucose. UTP + D-Glucose 1-phosphate <=> Diphosphate + UDP-glucose (R00289, EC 2.7.7.9). Catalysed by UTP--glucose-1-phosphate uridylyltransferase: BEE12_00470, BEE12_17610.
  N-Acetyl-alpha-D-glucosamine 1-phosphate => UDP-N-acetyl-alpha-D-glucosamine. UTP + N-Acetyl-alpha-D-glucosamine 1-phosphate <=> Diphosphate + UDP-N-acetyl-alpha-D-glucosamine (R00416, EC 2.7.7.23). Catalysed by bifunctional UDP-N-acetylglucosamine pyrophosphorylase / glucosamine-1-phosphate N-acetyltransferase: BEE12_06805.

## Modules complete in this genome
  CMP-KDO biosynthesis, ribulose-5P => CMP-KDO (M00063)
  ADP-LDmanHep biosynthesis, sedoheptulose-7P => ADP-LDmanHep (M00064)
  Und-P-alpha-L-Ara4N biosynthesis, UDP-Glc => UDP-L-Ara4FN => Und-P-alpha-L-Ara4N (M00761)
  dTDP-L-Rha biosynthesis, Glc-1P => dTDP-L-Rha (M00793)
  UDP-ManNAcA biosynthesis, UDP-GlcNAc => UDP-ManNAcA (M01014)
  dTDP-D-Fuc4NAc biosynthesis, Glc-1P => dTDP-D-Fuc4NAc (M01025)
